EMBL GEMs Bacillus bataviensis LMG 21833: Alanine and Aspartate Metabolism
Organism: Bacillus bataviensis LMG 21833
7 reactions and 11 genes.
The model file names no subsystems; reactions are grouped by the subsystem or pathway that their identifiers have in BiGG, VMH, KEGG or MetaCyc, so a group may be only a fragment of its pathway.

reaction | equation | compartment | EC | gene rule | PMID
Alanine racemase | L-Alanine <-> D-Alanine | cytosol | 5.1.1.1 | WP_007083558.1 | -
L-alanine transaminase | 2-Oxoglutarate + L-Alanine <-> L-Glutamate + Pyruvate | cytosol | 2.6.1.2 | WP_007084035.1 or WP_007084313.1 | -
Aspartate transaminase | 2-Oxoglutarate + L-Aspartate <-> L-Glutamate + Oxaloacetate | cytosol | 2.6.1.1 | WP_007084035.1 or WP_007084841.1 or WP_007085857.1 | -
E L-alanine-alpha-keto acid aminotransferase | L-Alanine + Oxaloacetate <-> L-Aspartate + Pyruvate | cytosol | 2.6.1.12 | WP_007084191.1 | -
Asparagine synthase (glutamine-hydrolysing) | L-Aspartate + ATP + L-Glutamine + H2O -> AMP + L-Asparagine + L-Glutamate + H+ + Diphosphate | cytosol | 6.3.5.4 | WP_007084307.1 or WP_007086515.1 | -
L-asparaginase | L-Asparagine + H2O -> L-Aspartate + Ammonium | cytosol | 3.5.1.38 | WP_007084894.1 | -
L-aspartase | L-Aspartate -> Fumarate + Ammonium | cytosol | 4.3.1.1 | WP_007083949.1 or WP_007086008.1 | -

Genes: WP_007083558.1, WP_007084035.1, WP_007084313.1, WP_007084894.1, WP_007084307.1, WP_007086515.1, WP_007083949.1, WP_007086008.1, WP_007084841.1, WP_007085857.1, WP_007084191.1